A KEGG organism pathway
Organism: Microbacterium azadirachtae (Prokaryotes > Bacteria > Actinomycetota > Microbacterium)
Projected from a reference pathway through KEGG orthologs, so not all of it need apply to this organism.

[Reaction sequence 1 (genes listed for only part of it)]
1) L-Leucine <=> 4-Methyl-2-oxopentanoate. L-Leucine + 2-Oxoglutarate <=> 4-Methyl-2-oxopentanoate + L-Glutamate (R01090, EC 2.6.1.42). Catalysed by branched-chain amino acid aminotransferase: NFX31_09950.
2) 4-Methyl-2-oxopentanoate + Enzyme N6-(lipoyl)lysine => [Dihydrolipoyllysine-residue (2-methylpropanoyl)transferase] S-(3-methylbutanoyl)dihydrolipoyllysine. 4-Methyl-2-oxopentanoate + Thiamin diphosphate <=> 3-Methyl-1-hydroxybutyl-ThPP + CO2 (R07601, EC 1.2.4.4). Catalysed by 2-oxoisovalerate dehydrogenase E1 component subunit alpha: pdhA (NFX31_04530), NFX31_08265, pdhA (NFX31_16595); 2-oxoisovalerate dehydrogenase E1 component subunit beta: NFX31_04525, NFX31_08270, NFX31_16590. Then: 3-Methyl-1-hydroxybutyl-ThPP + Enzyme N6-(lipoyl)lysine <=> [Dihydrolipoyllysine-residue (2-methylpropanoyl)transferase] S-(3-methylbutanoyl)dihydrolipoyllysine + Thiamin diphosphate (R07602, EC 1.2.4.4). Catalysed by 2-oxoisovalerate dehydrogenase E1 component subunit alpha: pdhA, NFX31_08265; 2-oxoisovalerate dehydrogenase E1 component subunit beta: NFX31_04525, NFX31_08270, NFX31_16590.
3) [Dihydrolipoyllysine-residue (2-methylpropanoyl)transferase] S-(3-methylbutanoyl)dihydrolipoyllysine => 3-Methylbutanoyl-CoA + Enzyme N6-(dihydrolipoyl)lysine. 3-Methylbutanoyl-CoA + Enzyme N6-(dihydrolipoyl)lysine <=> CoA + [Dihydrolipoyllysine-residue (2-methylpropanoyl)transferase] S-(3-methylbutanoyl)dihydrolipoyllysine (R04097, EC 2.3.1.168). Catalysed by 2-oxoisovalerate dehydrogenase E2 component (dihydrolipoyl transacylase): NFX31_04520, NFX31_08275, NFX31_16585.
4) Enzyme N6-(dihydrolipoyl)lysine => Enzyme N6-(lipoyl)lysine. Enzyme N6-(dihydrolipoyl)lysine + NAD+ <=> Enzyme N6-(lipoyl)lysine + NADH + H+ (R07618, EC 1.8.1.4). Catalysed by dihydrolipoyl dehydrogenase: lpdA (NFX31_06690), lpdA (NFX31_09260).
5) From the product of step 3: 3-Methylbutanoyl-CoA => 3-Methylcrotonyl-CoA. 3-Methylbutanoyl-CoA + FAD <=> 3-Methylcrotonyl-CoA + FADH2 (R04095, EC 1.3.8.7). Catalysed by acyl-CoA dehydrogenase: NFX31_01835.
6) 3-Methylcrotonyl-CoA => 3-Methylglutaconyl-CoA. ATP + 3-Methylcrotonyl-CoA + HCO3- <=> ADP + Orthophosphate + 3-Methylglutaconyl-CoA (R04138, EC 6.4.1.4). Catalysed by 3-methylcrotonyl-CoA carboxylase alpha subunit: NFX31_03250; 3-methylcrotonyl-CoA carboxylase beta subunit: NFX31_03255.
7) 3-Methylglutaconyl-CoA <=> (S)-3-Hydroxy-3-methylglutaryl-CoA. Reaction R02085. No gene is listed for this step.
8) (S)-3-Hydroxy-3-methylglutaryl-CoA => Acetoacetate. Reaction R01360. No gene is listed for this step.

[Further reactions]
  Propanoyl-CoA => (S)-Methylmalonyl-CoA. ATP + Propanoyl-CoA + HCO3- <=> ADP + Orthophosphate + (S)-Methylmalonyl-CoA (R01859, EC 6.4.1.3). Catalysed by acetyl-CoA/propionyl-CoA/long-chain acyl-CoA carboxylase, biotin carboxylase, biotin carboxyl carrier protein: NFX31_05125; propionyl-CoA/long-chain acyl-CoA carboxylase carboxyl transferase subunit: NFX31_05160.
  3-Methyl-2-oxobutanoic acid + Thiamin diphosphate => 2-Methyl-1-hydroxypropyl-ThPP. 3-Methyl-2-oxobutanoic acid + Thiamin diphosphate <=> 2-Methyl-1-hydroxypropyl-ThPP + CO2 (R07599, EC 1.2.4.4). Catalysed by 2-oxoisovalerate dehydrogenase E1 component subunit alpha: pdhA, NFX31_08265; 2-oxoisovalerate dehydrogenase E1 component subunit beta: NFX31_04525, NFX31_08270, NFX31_16590.
  2-Methyl-1-hydroxypropyl-ThPP + Enzyme N6-(lipoyl)lysine <=> [Dihydrolipoyllysine-residue (2-methylpropanoyl)transferase] S-(2-methylpropanoyl)dihydrolipoyllysine + Thiamin diphosphate (R07600, EC 1.2.4.4). Catalysed by 2-oxoisovalerate dehydrogenase E1 component subunit alpha: pdhA, NFX31_08265; 2-oxoisovalerate dehydrogenase E1 component subunit beta: NFX31_04525, NFX31_08270, NFX31_16590.
  (S)-3-Methyl-2-oxopentanoic acid + Thiamin diphosphate => 2-Methyl-1-hydroxybutyl-ThPP. (S)-3-Methyl-2-oxopentanoic acid + Thiamin diphosphate <=> 2-Methyl-1-hydroxybutyl-ThPP + CO2 (R07603, EC 1.2.4.4). Catalysed by 2-oxoisovalerate dehydrogenase E1 component subunit alpha: pdhA, NFX31_08265; 2-oxoisovalerate dehydrogenase E1 component subunit beta: NFX31_04525, NFX31_08270, NFX31_16590.
  Enzyme N6-(lipoyl)lysine + 2-Methyl-1-hydroxybutyl-ThPP => [Dihydrolipoyllysine-residue (2-methylpropanoyl)transferase] S-(2-methylbutanoyl)dihydrolipoyllysine + Thiamin diphosphate. 2-Methyl-1-hydroxybutyl-ThPP + Enzyme N6-(lipoyl)lysine <=> [Dihydrolipoyllysine-residue (2-methylpropanoyl)transferase] S-(2-methylbutanoyl)dihydrolipoyllysine + Thiamin diphosphate (R07604, EC 1.2.4.4). Catalysed by 2-oxoisovalerate dehydrogenase E1 component subunit alpha: pdhA, NFX31_08265; 2-oxoisovalerate dehydrogenase E1 component subunit beta: NFX31_04525, NFX31_08270, NFX31_16590.
  [Dihydrolipoyllysine-residue (2-methylpropanoyl)transferase] S-(2-methylbutanoyl)dihydrolipoyllysine => (S)-2-Methylbutanoyl-CoA + Enzyme N6-(dihydrolipoyl)lysine. (S)-2-Methylbutanoyl-CoA + Enzyme N6-(dihydrolipoyl)lysine <=> CoA + [Dihydrolipoyllysine-residue (2-methylpropanoyl)transferase] S-(2-methylbutanoyl)dihydrolipoyllysine (R03174, EC 2.3.1.168). Catalysed by 2-oxoisovalerate dehydrogenase E2 component (dihydrolipoyl transacylase): NFX31_04520, NFX31_08275, NFX31_16585.
  (S)-2-Methylbutanoyl-CoA => 2-Methylbut-2-enoyl-CoA. (S)-2-Methylbutanoyl-CoA + Acceptor <=> 2-Methylbut-2-enoyl-CoA + Reduced acceptor (R03172, EC 1.3.8.5, 1.3.8.7). Catalysed by acyl-CoA dehydrogenase: NFX31_01835; short-chain 2-methylacyl-CoA dehydrogenase: NFX31_03200.
  2-Methylbut-2-enoyl-CoA => (2S,3S)-3-Hydroxy-2-methylbutanoyl-CoA. (2S,3S)-3-Hydroxy-2-methylbutanoyl-CoA <=> 2-Methylbut-2-enoyl-CoA + H2O (R04204, EC 4.2.1.17). Catalysed by enoyl-CoA hydratase: NFX31_14865.
  2-Methylacetoacetyl-CoA => Propanoyl-CoA + Acetyl-CoA. Propanoyl-CoA + Acetyl-CoA <=> CoA + 2-Methylacetoacetyl-CoA (R00927, EC 2.3.1.16). Catalysed by acetyl-CoA acyltransferase: NFX31_09070, NFX31_03185.
  Acetyl-CoA <=> Acetoacetyl-CoA. 2 Acetyl-CoA <=> CoA + Acetoacetyl-CoA (R00238, EC 2.3.1.16, 2.3.1.9). Catalysed by acetyl-CoA C-acetyltransferase: NFX31_10125; acetyl-CoA acyltransferase: NFX31_09070, NFX31_03185.
  [Dihydrolipoyllysine-residue (2-methylpropanoyl)transferase] S-(2-methylpropanoyl)dihydrolipoyllysine => 2-Methylpropanoyl-CoA + Enzyme N6-(dihydrolipoyl)lysine. 2-Methylpropanoyl-CoA + Enzyme N6-(dihydrolipoyl)lysine <=> CoA + [Dihydrolipoyllysine-residue (2-methylpropanoyl)transferase] S-(2-methylpropanoyl)dihydrolipoyllysine (R02662, EC 2.3.1.168). Catalysed by 2-oxoisovalerate dehydrogenase E2 component (dihydrolipoyl transacylase): NFX31_04520, NFX31_08275, NFX31_16585.
  2-Methylpropanoyl-CoA => 2-Methylprop-2-enoyl-CoA. 2-Methylpropanoyl-CoA + Acceptor <=> 2-Methylprop-2-enoyl-CoA + Reduced acceptor (R02661, EC 1.3.8.5, 1.3.8.7). Catalysed by acyl-CoA dehydrogenase: NFX31_01835; short-chain 2-methylacyl-CoA dehydrogenase: NFX31_03200.
  2-Methylprop-2-enoyl-CoA => (S)-3-Hydroxyisobutyryl-CoA. 2-Methylprop-2-enoyl-CoA + H2O <=> (S)-3-Hydroxyisobutyryl-CoA (R04224, EC 4.2.1.17). Catalysed by enoyl-CoA hydratase: NFX31_14865.
  (S)-3-Hydroxyisobutyrate <=> (S)-Methylmalonate semialdehyde. (S)-3-Hydroxyisobutyrate + NAD+ <=> (S)-Methylmalonate semialdehyde + NADH + H+ (R05066, EC 1.1.1.31). Catalysed by 3-hydroxyisobutyrate dehydrogenase: mmsB (NFX31_14870).
  (S)-Methylmalonate semialdehyde => Methylmalonate. (S)-Methylmalonate semialdehyde + NAD+ + H2O <=> Methylmalonate + NADH + H+ (R03869, EC 1.2.1.3). Catalysed by aldehyde dehydrogenase (NAD+): NFX31_07165.
  3-Methylcrotonyl-CoA <=> 3-Hydroxyisovaleryl-CoA. 3-Hydroxyisovaleryl-CoA <=> 3-Methylcrotonyl-CoA + H2O (R04137, EC 4.2.1.17). Catalysed by enoyl-CoA hydratase: NFX31_14865.
  Acetoacetate <=> Acetoacetyl-CoA. Succinyl-CoA + Acetoacetate <=> Succinate + Acetoacetyl-CoA (R00410, EC 2.8.3.5). Catalysed by 3-oxoacid CoA-transferase subunit A: NFX31_10135; 3-oxoacid CoA-transferase subunit B: NFX31_10130.
  L-Valine <=> 3-Methyl-2-oxobutanoic acid. L-Valine + 2-Oxoglutarate <=> 3-Methyl-2-oxobutanoic acid + L-Glutamate (R01214, EC 2.6.1.42). Catalysed by branched-chain amino acid aminotransferase: NFX31_09950.
  2-Methyl-3-oxopropanoate => Propanoyl-CoA. 2-Methyl-3-oxopropanoate + CoA + NAD+ <=> Propanoyl-CoA + CO2 + NADH + H+ (R00922, EC 1.2.1.27). Catalysed by malonate-semialdehyde dehydrogenase (acetylating) / methylmalonate-semialdehyde dehydrogenase: NFX31_14880, NFX31_00715.
  L-Isoleucine <=> (S)-3-Methyl-2-oxopentanoic acid. L-Isoleucine + 2-Oxoglutarate <=> (S)-3-Methyl-2-oxopentanoic acid + L-Glutamate (R02199, EC 2.6.1.42). Catalysed by branched-chain amino acid aminotransferase: NFX31_09950.
  L-3-Aminoisobutanoate <=> (S)-Methylmalonate semialdehyde. L-3-Aminoisobutanoate + 2-Oxoglutarate <=> (S)-Methylmalonate semialdehyde + L-Glutamate (R04188, EC 2.6.1.22). Catalysed by 4-aminobutyrate aminotransferase / (S)-3-amino-2-methylpropionate transaminase / 5-aminovalerate transaminase: gabT (NFX31_04110).

Name of this pathway: Valine, leucine and isoleucine degradation - Microbacterium azadirachtae
KEGG pathway maza00280
Class: Metabolism > Amino acid metabolism
